# Biosynthesis of various plant secondary metabolites - Pantoea eucrina
KEGG pathway per00999
Organism: Pantoea eucrina (Prokaryotes > Bacteria > Enterobacteria > Pantoea)
Projected from a reference pathway through KEGG orthologs, so not all of it need apply to this organism.
Class: Metabolism > Biosynthesis of other secondary metabolites

## Reactions
* L-Methionine => S-Adenosyl-L-methionine. Orthophosphate + Diphosphate + S-Adenosyl-L-methionine <=> ATP + L-Methionine + H2O (R00177, EC 2.5.1.6). Catalysed by S-adenosylmethionine synthetase: metK (LAC65_13120).
* cis-beta-D-Glucosyl-2-hydroxycinnamate => cis-2-Hydroxycinnamate. cis-beta-D-Glucosyl-2-hydroxycinnamate + H2O <=> cis-2-Hydroxycinnamate + D-Glucose (R04998, EC 3.2.1.21). Catalysed by beta-glucosidase: bglX (LAC65_04955).
* 3-Dehydroshikimate => 3,5-Dehydroshikimate. 3-Dehydroshikimate + NADP+ <=> 3,5-Dehydroshikimate + NADPH + H+ (R12885, EC 1.1.1.25). Catalysed by shikimate dehydrogenase: aroE (LAC65_14410).
